MapMan bin: Vesicle trafficking > exocytic trafficking > Exocyst complex
Species: Salvia bowleyana
Database: MapMan bin assignment (PLAZA 5.0)
Identifier: 22.5.1
Parent bin: Vesicle trafficking > exocytic trafficking
Child terms with annotated genes: Vesicle trafficking > exocytic trafficking > Exocyst complex > component EXO70 (19); Vesicle trafficking > exocytic trafficking > Exocyst complex > component SEC3 (2); Vesicle trafficking > exocytic trafficking > Exocyst complex > component SEC5 (1); Vesicle trafficking > exocytic trafficking > Exocyst complex > component SEC8 (1); Vesicle trafficking > exocytic trafficking > Exocyst complex > component SEC10 (4); Vesicle trafficking > exocytic trafficking > Exocyst complex > component SEC15 (2); Vesicle trafficking > exocytic trafficking > Exocyst complex > component EXO84 (6)

Vesicle trafficking > exocytic trafficking > Exocyst complex > component EXO70 (19):
SalBow1G6168 SalBow3G2840 SalBow4G2457 SalBow6G6178 SalBow6G6681 SalBow7G2522 SalBow3G0614 SalBow8G4465 SalBow6G4394 SalBow3G3604 SalBow5G5565 SalBow2G1216 SalBow3G4539 SalBow8G4799 SalBow5G1727 SalBow6G2360 SalBow2G0339 SalBow6G4491 SalBow4G1115

Vesicle trafficking > exocytic trafficking > Exocyst complex > component SEC3 (2):
SalBow7G0889, SalBow8G4186

Vesicle trafficking > exocytic trafficking > Exocyst complex > component SEC5 (1):
SalBow6G6910

Vesicle trafficking > exocytic trafficking > Exocyst complex > component SEC8 (1):
- SalBow4G0398

Vesicle trafficking > exocytic trafficking > Exocyst complex > component SEC10 (4):
SalBow4G2543 SalBow6G0922 SalBow6G4826 SalBow5G2358

Vesicle trafficking > exocytic trafficking > Exocyst complex > component SEC15 (2):
SalBow1G3501, SalBow6G2161

Vesicle trafficking > exocytic trafficking > Exocyst complex > component EXO84 (6):
- SalBow5G0549
- SalBow6G0074
- SalBow8G5470
- SalBow5G0662
- SalBow8G0281
- SalBow4G1888
